Pyridoxal 5'-phosphate salvage in Pontibacter virosus

Class: Cofactor metabolism. Proteins placed by automatic annotation (unreviewed entries).

Sub-pathway: pyridoxal 5'-phosphate from pyridoxine 5'-phosphate
Step 1 of 1: pyridoxal 5'-phosphate synthase (EC 1.4.3.5). Genes: pdxH (C8E01_10624, A0A2U1AW67)
  pyridoxine 5'-phosphate + O2 = pyridoxal 5'-phosphate + H2O2 [RHEA:15149]
  pyridoxamine 5'-phosphate + O2 + H2O = pyridoxal 5'-phosphate + H2O2 + NH4(+) [RHEA:15817]
